Thiamine diphosphate biosynthesis in Tenacibaculum todarodis

Class: Cofactor biosynthesis. Proteins placed by automatic annotation (unreviewed entries).

Sub-pathway: thiamine diphosphate from thiamine phosphate
Step 1 of 1: thiamine-phosphate kinase (EC 2.7.4.16). Genes: thiL (LPB136_09800, A0A1L3JKI5)
  thiamine phosphate + ATP = thiamine diphosphate + ADP [RHEA:15913]
